One subsystem of AGORA2 Barnesiella intestinihominis ERR2221140, a genome-scale metabolic model of Barnesiella intestinihominis ERR2221140, version 2.01: 3 reactions and 5 genes.

reaction | equation | compartment | EC | gene rule | PMID
prephenate dehydrogenase | Nicotinamide adenine dinucleotide + Prephenate => 3-(4-hydroxyphenyl)pyruvate + Carbon dioxide + Nicotinamide adenine dinucleotide - reduced | cytosol | 1.3.1.12 | ERR2221140.contigs.RAST.CDS.3009 | -
Tyrosine Transaminase | 2-Oxoglutarate + L-tyrosine <=> 3-(4-hydroxyphenyl)pyruvate + L-glutamate | cytosol | 2.6.1.1, 2.6.1.5, 2.6.1.57, 2.6.1.9 | (ERR2221140.contigs.RAST.CDS.3011 or ERR2221140.contigs.RAST.CDS.309 or ERR2221140.contigs.RAST.CDS.1693) or ERR2221140.contigs.RAST.CDS.3011 or (ERR2221140.contigs.RAST.CDS.625 and unknown gene) | -
PrephenateNADP+ oxidoreductase(decarboxylating) | Nicotinamide adenine dinucleotide phosphate + Prephenate => 3-(4-hydroxyphenyl)pyruvate + Carbon dioxide + Nicotinamide adenine dinucleotide phosphate - reduced | cytosol | 1.3.1.13 | ERR2221140.contigs.RAST.CDS.3009 | -

Genes: ERR2221140.contigs.RAST.CDS.3009, ERR2221140.contigs.RAST.CDS.3011, ERR2221140.contigs.RAST.CDS.309, ERR2221140.contigs.RAST.CDS.1693, ERR2221140.contigs.RAST.CDS.625

Subsystem: Tyrosine metabolism